Carbohydrate-active enzymes of one genome, by CAZy family (locus or protein name [GenBank protein]).
Glycoside Hydrolases (GH) in 141 proteins; GlycosylTransferases (GT) in 61 proteins; Polysaccharide Lyases (PL) in 3 proteins; Carbohydrate Esterases (CE) in 14 proteins; Auxiliary Activitys (AA) in 2 proteins; Carbohydrate-Binding Modules (CBM) in 62 proteins

GH1
  ACR9VJ_22330 [XXL86997.1]
  ACR9VJ_06330 [XXL84066.1]
  ACR9VJ_23610 [XXL87236.1]
  ACR9VJ_22305 [XXL86992.1]
GH2
  ACR9VJ_36285 [XXL89562.1]
  ACR9VJ_32900 [XXL88951.1]
GH3
  ACR9VJ_08525 [XXL84471.1]
  ACR9VJ_14420 [XXL85558.1]
  ACR9VJ_22510 [XXL87030.1]
GH4
  ACR9VJ_06215 [XXL84047.1]
  ACR9VJ_22955 [XXL87113.1]
GH5
  ACR9VJ_36045 [XXL89518.1]
GH5+CBM3
  ACR9VJ_35365 [XXL89395.1]
GH6
  ACR9VJ_36475 [XXL89594.1]
GH6+CBM3
  ACR9VJ_35370 [XXL90080.1]
GH10
  ACR9VJ_30150 [XXL88451.1]
GH10+CBM13
  ACR9VJ_05695 [XXL83952.1]
GH10+CBM3
  ACR9VJ_35385 [XXL89397.1]
GH11+CBM2
  ACR9VJ_00815 [XXL83076.1]
  ACR9VJ_15655 [XXL85785.1]
GH12+CBM3
  ACR9VJ_35380 [XXL90081.1]
GH13
  ACR9VJ_11335 (TreS) [XXL84998.1]
  ACR9VJ_11330 [XXL84997.1]
  ACR9VJ_33190 [XXL89005.1]
  ACR9VJ_18810 [XXL86357.1]
  ACR9VJ_25070 [XXL87511.1]
  ACR9VJ_25075 [XXL87512.1]
  ACR9VJ_33185 (TreS) [XXL89004.1]
  ACR9VJ_08010 (TreY) [XXL84376.1]
  ACR9VJ_36005 [XXL89512.1]
  ACR9VJ_20460 (TreS) [XXL86666.1]
  ACR9VJ_20455 [XXL86665.1]
GH13+CBM41+CBM41+CBM48+GH13
  ACR9VJ_25080 (PulA) [XXL87513.1]
GH15
  ACR9VJ_35000 [XXL89330.1]
  ACR9VJ_27800 [XXL89990.1]
  ACR9VJ_04230 [XXL83696.1]
  ACR9VJ_35415 [XXL89402.1]
GH16
  ACR9VJ_34520 [XXL89243.1]
GH16+CBM13
  ACR9VJ_02320 [XXL83356.1]
GH16+CBM13+CBM13
  ACR9VJ_00995 [XXL83110.1]
GH18
  ACR9VJ_29565 [XXL88349.1]
  ACR9VJ_23745 [XXL87263.1]
GH18+CBM16
  ACR9VJ_34355 [XXL89211.1]
  ACR9VJ_32305 [XXL88839.1]
GH18+CBM5
  ACR9VJ_35175 [XXL89362.1]
GH19
  ACR9VJ_31245 [XXL88649.1]
GH20
  ACR9VJ_21705 [XXL89942.1]
  ACR9VJ_13945 [XXL89863.1]
  ACR9VJ_22380 [XXL87006.1]
GH23
  ACR9VJ_16905 [XXL86015.1]
GH23+CBM50
  ACR9VJ_20990 [XXL86763.1]
GH25
  ACR9VJ_12090 [XXL85133.1]
  ACR9VJ_11190 [XXL84969.1]
  ACR9VJ_33625 [XXL89079.1]
  ACR9VJ_00475 [XXL83018.1]
  ACR9VJ_36170 [XXL89540.1]
  ACR9VJ_27440 [XXL87955.1]
  ACR9VJ_26525 [XXL87787.1]
GH27+CBM13
  ACR9VJ_05675 [XXL83949.1]
GH30+CBM13
  ACR9VJ_10825 [XXL84898.1]
GH31
  ACR9VJ_35180 [XXL90075.1]
  ACR9VJ_29740 [XXL88381.1]
  ACR9VJ_01010 (YicI) [XXL83113.1]
GH33
  ACR9VJ_23645 [XXL87243.1]
GH35
  ACR9VJ_26105 [XXL87705.1]
  ACR9VJ_24090 [XXL87326.1]
GH36
  ACR9VJ_04480 [XXL83739.1]
GH38
  ACR9VJ_36035 [XXL89516.1]
GH39+CBM13
  ACR9VJ_36625 [XXL89623.1]
GH43
  ACR9VJ_04070 [XXL83668.1]
  ACR9VJ_36660 [XXL89630.1]
GH43+CBM91
  ACR9VJ_03200 [XXL83508.1]
GH46
  ACR9VJ_33550 [XXL89065.1]
GH48+CBM3
  ACR9VJ_35375 [XXL89396.1]
GH51
  ACR9VJ_03180 [XXL83504.1]
GH51+CBM2
  ACR9VJ_03665 [XXL83596.1]
GH54+CBM13
  ACR9VJ_05680 [XXL83950.1]
GH54+CBM13+CBM13
  ACR9VJ_36655 [XXL89629.1]
GH54+CBM42
  ACR9VJ_01135 [XXL83135.1]
GH55
  ACR9VJ_34300 [XXL89203.1]
GH59+CBM13
  ACR9VJ_05690 [XXL83951.1]
GH63
  ACR9VJ_23795 [XXL87272.1]
GH64
  ACR9VJ_31235 [XXL88647.1]
  ACR9VJ_33320 [XXL90049.1]
GH65
  ACR9VJ_04850 [XXL89763.1]
  ACR9VJ_34905 [XXL89313.1]
  ACR9VJ_34525 [XXL89244.1]
GH75
  ACR9VJ_32600 [XXL90042.1]
  ACR9VJ_06580 [XXL84110.1]
GH77
  ACR9VJ_23000 (MalQ) [XXL87122.1]
GH85
  ACR9VJ_36040 [XXL89517.1]
GH87+CBM32
  ACR9VJ_36010 [XXL89513.1]
GH92
  ACR9VJ_03880 [XXL83639.1]
  ACR9VJ_00690 [XXL83055.1]
GH93
  ACR9VJ_37130 [XXL89717.1]
GH114
  ACR9VJ_02205 [XXL83334.1]
GH115
  ACR9VJ_05355 [XXL83895.1]
GH127
  ACR9VJ_36645 [XXL89627.1]
GH128
  ACR9VJ_31250 [XXL88650.1]
GH135
  ACR9VJ_33610 [XXL89076.1]
GH154
  ACR9VJ_11960 [XXL85109.1]
GH171
  ACR9VJ_28175 [XXL88089.1]
  ACR9VJ_10230 (fragment) [XXL84793.1]
GH176
  ACR9VJ_23790 [XXL87271.1]
GH178
  ACR9VJ_24560 [XXL87413.1]
GH183
  ACR9VJ_04635 [XXL83764.1]
GH184
  ACR9VJ_12825 [XXL85265.1]
GHnc
  ACR9VJ_27640 [XXL87994.1]
  ACR9VJ_20750 (fragment) [XXL86720.1]
  ACR9VJ_13275 [XXL85351.1]
  ACR9VJ_26720 [XXL87823.1]
  ACR9VJ_32815 [XXL88934.1]
  ACR9VJ_15040 [XXL85673.1]
  ACR9VJ_18070 (fragment) [XXL86218.1]
  ACR9VJ_31240 [XXL88648.1]
  ACR9VJ_12605 [XXL85224.1]
  ACR9VJ_24485 [XXL87399.1]
GHnc+CBM50
  ACR9VJ_20985 [XXL86762.1]
  ACR9VJ_03895 [XXL83641.1]
  ACR9VJ_27905 [XXL88039.1]
GT1
  ACR9VJ_03435 [XXL83553.1]
GT2
  ACR9VJ_28785 [XXL88208.1]
  ACR9VJ_21590 [XXL86866.1]
  ACR9VJ_21585 [XXL86865.1]
  ACR9VJ_01190 [XXL83146.1]
  ACR9VJ_21520 [XXL86855.1]
  ACR9VJ_21580 [XXL86864.1]
  ACR9VJ_11255 (fragment) [XXL84982.1]
  ACR9VJ_29590 [XXL88354.1]
  ACR9VJ_32250 [XXL88829.1]
  ACR9VJ_13145 [XXL85325.1]
  ACR9VJ_23335 [XXL87185.1]
  ACR9VJ_18335 [XXL86270.1]
  ACR9VJ_13060 [XXL85310.1]
  ACR9VJ_31070 [XXL88619.1]
  ACR9VJ_21280 [XXL86815.1]
  ACR9VJ_32700 [XXL88911.1]
  ACR9VJ_32740 [XXL88919.1]
  ACR9VJ_13890 [XXL85462.1]
  ACR9VJ_21555 [XXL86859.1]
  ACR9VJ_32745 [XXL88920.1]
  ACR9VJ_17435 [XXL86099.1]
  ACR9VJ_34040 [XXL89154.1]
GT4
  ACR9VJ_19365 (MshA) [XXL86465.1]
  ACR9VJ_29135 [XXL88266.1]
  ACR9VJ_15505 [XXL89883.1]
  ACR9VJ_33585 (PelF) [XXL89071.1]
  ACR9VJ_32720 [XXL88915.1]
  ACR9VJ_25505 [XXL87595.1]
  ACR9VJ_27785 [XXL88018.1]
  ACR9VJ_29650 [XXL88365.1]
  ACR9VJ_24550 [XXL87411.1]
  ACR9VJ_12620 [XXL85226.1]
  ACR9VJ_29645 [XXL88364.1]
GT9
  ACR9VJ_32735 [XXL88918.1]
  ACR9VJ_32710 [XXL88913.1]
GT20
  ACR9VJ_19750 [XXL86535.1]
GT28
  ACR9VJ_35065 [XXL89343.1]
  ACR9VJ_24135 [XXL87335.1]
  ACR9VJ_02105 [XXL83317.1]
  ACR9VJ_25765 (MurG) [XXL87643.1]
GT35
  ACR9VJ_11325 [XXL84996.1]
GT39
  ACR9VJ_20730 [XXL86716.1]
GT51
  ACR9VJ_13235 [XXL85343.1]
  ACR9VJ_16525 [XXL85947.1]
  ACR9VJ_17840 [XXL86175.1]
  ACR9VJ_21925 [XXL89944.1]
  ACR9VJ_24340 [XXL89964.1]
GT81
  ACR9VJ_19755 [XXL86536.1]
GT87+GT87
  ACR9VJ_24470 [XXL87396.1]
GT119
  ACR9VJ_25760 (FtsW) [XXL87642.1]
  ACR9VJ_23260 (RodA) [XXL87170.1]
  ACR9VJ_12000 [XXL85117.1]
  ACR9VJ_18430 [XXL86287.1]
GTnc
  ACR9VJ_05875 (fragment) [XXL89775.1]
  ACR9VJ_12205 [XXL85152.1]
  ACR9VJ_21335 [XXL86825.1]
  ACR9VJ_16230 [XXL85891.1]
  ACR9VJ_11260 [XXL84983.1]
  ACR9VJ_32715 [XXL88914.1]
  ACR9VJ_21525 [XXL89939.1]
PL7
  ACR9VJ_03975 [XXL83654.1]
PL8
  ACR9VJ_34865 [XXL89307.1]
PL31
  ACR9VJ_26740 [XXL87826.1]
CE1
  ACR9VJ_04290 [XXL83706.1]
CE1+CBM2
  ACR9VJ_05705 [XXL83954.1]
CE4
  ACR9VJ_07720 [XXL89796.1]
  ACR9VJ_34290 [XXL89201.1]
  ACR9VJ_07395 [XXL84263.1]
  ACR9VJ_35060 [XXL89342.1]
  ACR9VJ_02110 [XXL83318.1]
  ACR9VJ_03795 [XXL83622.1]
CE4+CBM2
  ACR9VJ_15650 [XXL85784.1]
CE7
  ACR9VJ_23900 (fragment) [XXL87293.1]
  ACR9VJ_32460 [XXL88866.1]
CE9
  ACR9VJ_19725 (NagA) [XXL86531.1]
CE14
  ACR9VJ_12885 (MshB) [XXL85275.1]
  ACR9VJ_13495 (McA) [XXL89855.1]
AA10
  ACR9VJ_22165 [XXL86966.1]
AA10+CBM2
  ACR9VJ_15715 [XXL85796.1]
CBM2
  ACR9VJ_07830 [XXL84342.1]
  ACR9VJ_16240 [XXL85893.1]
CBM2+GH18
  ACR9VJ_22300 [XXL86991.1]
  ACR9VJ_11620 [XXL85051.1]
CBM11+GH3
  ACR9VJ_10820 [XXL84897.1]
CBM13
  ACR9VJ_22945 [XXL87111.1]
CBM13+GH19
  ACR9VJ_03060 [XXL83483.1]
CBM13+GH54
  ACR9VJ_05685 [XXL89773.1]
CBM13+GH55
  ACR9VJ_03055 [XXL83482.1]
CBM13+GH62
  ACR9VJ_05700 [XXL83953.1]
CBM16+GH18
  ACR9VJ_10155 [XXL84780.1]
  ACR9VJ_13370 [XXL85368.1]
CBM32+CBM32
  ACR9VJ_05365 [XXL83897.1]
CBM32+CBM32+GH55
  ACR9VJ_35235 [XXL89373.1]
CBM32+GH158+CBM32
  ACR9VJ_36970 [XXL89689.1]
CBM32+GH64
  ACR9VJ_03145 [XXL83497.1]
CBM35
  ACR9VJ_19715 [XXL86529.1]
CBM35+CBM35+GH31
  ACR9VJ_37065 [XXL89706.1]
CBM48+GH13
  ACR9VJ_08040 (TreZ) [XXL84381.1]
  ACR9VJ_33205 (GlgX) [XXL89008.1]
  ACR9VJ_11345 (GlgB) [XXL85000.1]
  ACR9VJ_20430 [XXL86660.1]
  ACR9VJ_11240 (GlgX) [XXL84979.1]
  ACR9VJ_33175 (GlgB) [XXL89002.1]
  ACR9VJ_08005 (GlgX) [XXL84375.1]
CBM50
  ACR9VJ_35700 [XXL89455.1]
  ACR9VJ_30605 [XXL88538.1]
CBM92
  ACR9VJ_14030 [XXL85487.1]
CBMnc
  ACR9VJ_17025 [XXL86035.1]
CBMnc+GH92+CBMnc
  ACR9VJ_08395 [XXL84449.1]

This is Streptomyces sp. H49.